MapMan bin: Protein biosynthesis > ribosome biogenesis > large ribosomal subunit (LSU) > LSU proteome > component RPL13a
Species: Malus domestica
Database: MapMan bin assignment (PLAZA 5.0)
Identifier: 17.1.2.1.14
Parent bin: Protein biosynthesis > ribosome biogenesis > large ribosomal subunit (LSU) > LSU proteome

Genes assigned to this bin (3):
- MD00G1018900
- MD04G1008000
- MD10G1164200
